# Luteimonas sp. S4-F44

Carbohydrate-active enzymes of this genome, by CAZy family (locus or protein name [GenBank protein]).
Taxonomy ID: 2925842
Lineage: cellular organisms; Bacteria; Pseudomonadati; Pseudomonadota; Gammaproteobacteria; Lysobacterales; Lysobacteraceae; Luteimonas; unclassified Luteimonas
Glycoside Hydrolases (GH) in 40 proteins; GlycosylTransferases (GT) in 33 proteins; Polysaccharide Lyases (PL) in 2 proteins; Carbohydrate Esterases (CE) in 4 proteins; Carbohydrate-Binding Modules (CBM) in 12 proteins

GH3
  MNO14_01380 [UNK42785.1]
  MNO14_16295 [UNK42466.1]
  MNO14_06835 [UNK44114.1]
  MNO14_07295 (NagZ) [UNK44125.1]
GH10
  MNO14_11495 [UNK41585.1]
  MNO14_11480 [UNK41582.1]
GH13
  MNO14_11795 [UNK41640.1]
  MNO14_11805 [UNK41642.1]
  MNO14_16050 [UNK44201.1]
  MNO14_05120 [UNK43465.1]
GH15
  MNO14_12810 [UNK41831.1]
GH16
  MNO14_09440 [UNK41207.1]
GH20
  MNO14_14670 [UNK42169.1]
GH23
  MNO14_02510 [UNK42993.1]
  MNO14_11935 [UNK41666.1]
  MNO14_14600 [UNK42157.1]
GH23+CBM50
  MNO14_06540 [UNK43714.1]
  MNO14_06065 [UNK43632.1]
GH36
  MNO14_09580 [UNK41235.1]
GH43
  MNO14_11460 [UNK41578.1]
GH43+CBM91
  MNO14_13000 [UNK41867.1]
  MNO14_11575 [UNK44163.1]
GH67
  MNO14_11590 [UNK41602.1]
GH73
  MNO14_07985 (FlgJ) [UNK43974.1]
GH92
  MNO14_06940 [UNK44118.1]
  MNO14_11280 [UNK41545.1]
  MNO14_01440 [UNK42797.1]
GH97
  MNO14_11995 [UNK41677.1]
GH103
  MNO14_02295 (MltB) [UNK42955.1]
  MNO14_00400 [UNK42606.1]
GH108
  MNO14_01645 [UNK42838.1]
GH115
  MNO14_11485 [UNK41583.1]
GH144
  MNO14_06810 [UNK43763.1]
GH186
  MNO14_15140 [UNK42258.1]
GHnc
  MNO14_07180 (MltG) [UNK43827.1]
  MNO14_02300 [UNK44062.1]
GT1
  MNO14_01725 [UNK42854.1]
  MNO14_14935 (fragment) [UNK42219.1]
  MNO14_14940 (fragment) [UNK42220.1]
GT2
  MNO14_13215 [UNK41906.1]
  MNO14_03820 [UNK43230.1]
  MNO14_12890 [UNK41846.1]
  MNO14_13820 (MdoH) [UNK42014.1]
  MNO14_14950 [UNK42222.1]
  MNO14_12895 [UNK41847.1]
  MNO14_13230 [UNK41909.1]
  MNO14_02795 [UNK43048.1]
  MNO14_14930 [UNK42218.1]
  MNO14_01335 [UNK42777.1]
GT2+GT2
  MNO14_13225 [UNK41908.1]
GT2+GTnc
  MNO14_03330 [UNK43141.1]
GT4
  MNO14_10520 [UNK41407.1]
  MNO14_01770 [UNK42861.1]
GT9
  MNO14_06600 [UNK43725.1]
GT19
  MNO14_11075 (LpxB) [UNK41511.1]
GT20
  MNO14_12815 (OtsA) [UNK41832.1]
GT28
  MNO14_02625 [UNK43016.1]
GT30
  MNO14_01785 (WaaA) [UNK42864.1]
GT51
  MNO14_03235 [UNK43125.1]
  MNO14_03335 (MrcB) [UNK43142.1]
  MNO14_06910 (PbpC) [UNK43779.1]
  MNO14_03815 (MtgA) [UNK44080.1]
GT84+GH189+GH94
  MNO14_05100 [UNK44094.1]
GT119
  MNO14_02925 (FtsW) [UNK43070.1]
  MNO14_02290 (RodA) [UNK42954.1]
GT121
  MNO14_01775 [UNK42862.1]
GTnc
  MNO14_10985 [UNK41494.1]
  MNO14_12885 [UNK41845.1]
PL1
  MNO14_11445 [UNK41575.1]
PL5
  MNO14_14960 [UNK42224.1]
CE9
  MNO14_14640 (NagA) [UNK42163.1]
CE11
  MNO14_02955 (LpxC) [UNK43076.1]
CE12
  MNO14_12975 [UNK41862.1]
CE20
  MNO14_11585 [UNK41601.1]
CBM32
  MNO14_06830 [UNK43766.1]
CBM48+GH13
  MNO14_11810 [UNK41643.1]
CBM50
  MNO14_12915 [UNK41851.1]
  MNO14_05270 [UNK43492.1]
  MNO14_03465 [UNK43168.1]
  MNO14_10390 [UNK41388.1]
  MNO14_00790 [UNK42676.1]
CBM50+CBM50+GH19
  MNO14_09760 [UNK41269.1]